EMBL GEMs Belnapia rosea CGMCC 1 10758: Citric Acid Cycle
Organism: Belnapia rosea CGMCC 1 10758
9 reactions and 11 genes.
The model file names no subsystems; reactions are grouped by the subsystem or pathway that their identifiers have in BiGG, VMH, KEGG or MetaCyc, so a group may be only a fragment of its pathway.

- CoA + S Succinyldihydrolipoamide => Succinyl-CoA + Dihydrolipoamide in the cytosol. Oxoglutarate dehydrogenase (dihydrolipoamide S-succinyltransferase) (EC 2.3.1.61), encoded by WP_090569508.1.
- ATP + CoA + Succinate <=> ADP + Phosphate + Succinyl-CoA in the cytosol. Succinyl-CoA synthetase (ADP-forming) (EC 6.2.1.5), encoded by WP_090569499.1 and WP_090569502.1.
- Fumarate + H2O <=> L-Malate in the cytosol. Fumarase (EC 4.2.1.2), encoded by WP_090561231.1 or WP_090561822.1.
- L-Malate + NAD+ <=> H+ + NADH + Oxaloacetate in the cytosol. Malate dehydrogenase (EC 1.1.1.37), encoded by WP_090566052.1 or WP_090569496.1.
- Acetyl-CoA + H2O + Oxaloacetate => Citrate + CoA + H+ in the cytosol. Citrate synthase (EC 2.3.3.3), encoded by WP_090561988.1 or WP_090568925.1.
- Citrate <=> Isocitrate in the cytosol. Aconitase (EC 4.2.1.3), encoded by WP_090564837.1.
- Cis-Aconitate + H2O <=> Isocitrate in the cytosol. Aconitase (half-reaction B, Isocitrate hydro-lyase) (EC 4.2.1.3), encoded by WP_090564837.1.
- Isocitrate + NADP+ <=> 2-Oxoglutarate + CO2 + NADPH in the cytosol. Isocitrate dehydrogenase (NADP) (EC 1.1.1.42), encoded by WP_090563241.1.
- Citrate <=> Cis-Aconitate + H2O in the cytosol. Aconitase (half-reaction A, Citrate hydro-lyase) (EC 4.2.1.3), encoded by WP_090564837.1.

Genes: WP_090564837.1, WP_090569508.1, WP_090561988.1, WP_090568925.1, WP_090561231.1, WP_090561822.1, WP_090563241.1, WP_090566052.1, WP_090569496.1, WP_090569499.1, WP_090569502.1